MapMan bin: RNA processing > RNA modification > mRNA polyadenylation > Cleavage Stimulatory Factor (CstF) complex > component CstF64/Rna15
Species: Solanum lycopersicum
Database: MapMan bin assignment (MapMan store resource 539)
Identifier: 16.2.2.3.2
Parent bin: RNA processing > RNA modification > mRNA polyadenylation > Cleavage Stimulatory Factor (CstF) complex

Genes assigned to this bin (2):
- LOC101252047 (cleavage stimulating factor 64)
- Solyc09g065080
